Protein biosynthesis > translation initiation > Pre-Initiation Complex (PIC) module > eIF2 Met-tRNA binding factor activity > eIF2-regulatory factor (eIF5C)
Schrenkiella parvula, MapMan bin assignment (PLAZA 5.0)

Identifier: 17.4.1.2.4
Parent bin: Protein biosynthesis > translation initiation > Pre-Initiation Complex (PIC) module > eIF2 Met-tRNA binding factor activity

Genes assigned to this bin (2):
- Sp5g19900
- Sp7g05930
